5-phospho-alpha-D-ribose 1-diphosphate biosynthesis in Microbacterium laevaniformans

Class: Metabolic intermediate biosynthesis. Proteins placed by automatic annotation (unreviewed entries).

Sub-pathway: 5-phospho-alpha-D-ribose 1-diphosphate from D-ribose 5-phosphate (route I)
Step 1 of 1: ribose-phosphate diphosphokinase (EC 2.7.6.1). Genes: prs_1 (Mlaev_01525, A0A150HEA0)
  D-ribose 5-phosphate + ATP = 5-phospho-alpha-D-ribose 1-diphosphate + AMP + H(+) [RHEA:15609]
